Organism: Bradyrhizobium japonicum USDA 6, genome GCF_000284375.1 (Alphaproteobacteria); 7 of 8 orthologous groups of one pathway present.

- UbiE, Ubiquinone/menaquinone biosynthesis C-methylase UbiE/MenG (COG2226): BJ6T_RS00270 (WP_011082892.1, 257 aa), BJ6T_RS01020 (WP_014490420.1, 278 aa), BJ6T_RS01125 (WP_014490441.1, 246 aa), BJ6T_RS03715 (WP_014490941.1, 253 aa), BJ6T_RS06080 (WP_014491419.1, 237 aa), BJ6T_RS07315 (WP_014491669.1, 220 aa), BJ6T_RS08850 (WP_014491968.1, 279 aa), BJ6T_RS09410 (WP_014492088.1, 233 aa), BJ6T_RS11625 (WP_014492548.1, 212 aa), BJ6T_RS13480 (WP_014492924.1, 229 aa), BJ6T_RS15445 (WP_014493350.1, 264 aa), BJ6T_RS17265 (WP_225894836.1, 241 aa), BJ6T_RS22855 (WP_014494838.1, 286 aa), BJ6T_RS26560 (WP_014495604.1, 264 aa), BJ6T_RS29255 (WP_014496157.1, 261 aa), BJ6T_RS34570 (WP_014497228.1, 256 aa), BJ6T_RS36575 (WP_014497628.1, 269 aa), BJ6T_RS43010 (WP_225894918.1, 254 aa)
- CypX, Cytochrome P450 (COG2124; EC 1.14.14.46): BJ6T_RS00090 (WP_011082852.1, 410 aa), BJ6T_RS02545 (WP_014490723.1, 455 aa), BJ6T_RS04410 (WP_014491083.1, 457 aa), BJ6T_RS05215 (WP_014491247.1, 402 aa), BJ6T_RS10370 (WP_014492295.1, 424 aa), BJ6T_RS10375 (WP_014492296.1, 421 aa), BJ6T_RS11535 (WP_014492531.1, 387 aa), BJ6T_RS13775 (WP_014492984.1, 392 aa), BJ6T_RS13995 (WP_014493029.1, 409 aa), BJ6T_RS28925 (WP_014496087.1, 435 aa), BJ6T_RS33025 (WP_014496916.1, 406 aa), BJ6T_RS33150 (WP_014496941.1, 1078 aa), BJ6T_RS33280 (WP_014496967.1, 410 aa), BJ6T_RS37135 (WP_011084941.1, 447 aa), BJ6T_RS37150 (WP_014497730.1, 429 aa), BJ6T_RS37155 (WP_011084938.1, 401 aa), BJ6T_RS37160 (WP_011084937.1, 101 aa), BJ6T_RS38235 (WP_011084659.1, 413 aa)
- BioF, 7-keto-8-aminopelargonate synthetase (COG0156; EC 2.3.1.47): BJ6T_RS37370 (WP_011084892.1, 384 aa), BJ6T_RS41350 (WP_014498481.1, 409 aa)
- BioA, Adenosylmethionine-8-amino-7-oxononanoate aminotransferase (COG0161; EC 2.6.1.62): BJ6T_RS27260 (WP_014495749.1, 460 aa), BJ6T_RS33000 (WP_014496912.1, 449 aa), BJ6T_RS36770 (WP_014497669.1, 442 aa), BJ6T_RS37360 (WP_011084894.1, 421 aa), BJ6T_RS37985 (WP_014497875.1, 466 aa), BJ6T_RS38910 (WP_014498006.1, 459 aa)
- BioD, Dethiobiotin synthetase (COG0132; EC 6.3.3.3): BJ6T_RS37365 (WP_011084893.1, 211 aa)
- BioB, Biotin synthase (COG0502; EC 2.8.1.6): BJ6T_RS31760 (WP_014496661.1, 328 aa), BJ6T_RS37380 (WP_011084890.1, 331 aa)
- BirA2, Biotin-protein ligase (COG0340; EC 6.3.4.15): BJ6T_RS07565 (WP_014491714.1, 235 aa), BJ6T_RS23020 (WP_014494869.1, 268 aa)
Not found in this genome: BioW (COG1424)

Pathway or system: Biotin biosynthesis.
